# Chromatin organisation > post-translational histone modification > histone acetylation > NuA4 histone acetyltransferase complex > Piccolo module > methylation reader component ING1

Organism: Lolium perenne
Source: MapMan bin assignment (PLAZA 5.0)

Genes assigned to this bin (2):
- V3.Lp_chr4_0G26690
- V3.Lp_chr4_0G5470

Identifier: 12.3.1.1.1.4
Parent bin: Chromatin organisation > post-translational histone modification > histone acetylation > NuA4 histone acetyltransferase complex > Piccolo module
